# Cationic antimicrobial peptide (CAMP) resistance - Flagellimonas aurea
KEGG pathway faw01503
Organism: Flagellimonas aurea (Prokaryotes > Bacteria > Bacteroidota > Flagellimonas)
Derived from the reference map by orthology, which does not show that the pathway is active here.
Only part of this genome's gene assignments is listed here.
Class: Human Diseases > Drug resistance: antimicrobial

Interactions and regulation (reference wiring, genes placed by orthology):
  Key: -> activation, -| inhibition, => induced expression, =| repressed expression, --- binding, -+- dissociation, ..> indirect effect, -/- lost interaction, ... state change.
  lpxA -> KDO2-lipid A

Genes:
  lpxA (ABWH94_13380): UDP-N-acetylglucosamine acyltransferase [K00677; EC 2.3.1.129]
  ABWH94_06040: hypothetical protein [K01448; EC 3.5.1.28]
  ABWH94_04760: efflux RND transporter periplasmic adaptor subunit [K03585]
